A KEGG organism pathway
Organism: Limnobaculum zhutongyuii (Prokaryotes > Bacteria > Enterobacteria > Limnobaculum)
Projected from a reference pathway through KEGG orthologs, so not all of it need apply to this organism.

[Reactions]
  Hydrogen selenide => Selenophosphoric acid. ATP + Hydrogen selenide + H2O <=> AMP + Selenophosphoric acid + Orthophosphate (R03595, EC 2.7.9.3). Catalysed by selenide, water dikinase: selD (EKN56_04870).
  L-Seryl-tRNA(Sec) + Selenophosphoric acid => L-Selenocysteinyl-tRNA(Sec). L-Seryl-tRNA(Sec) + Selenophosphoric acid <=> L-Selenocysteinyl-tRNA(Sec) + Orthophosphate (R08219, EC 2.9.1.1). Catalysed by L-seryl-tRNA(Ser) seleniumtransferase: EKN56_19945, EKN56_07050.
  Selenate => Adenylyl selenate. ATP + Selenate <=> Diphosphate + Adenylyl selenate (R04929, EC 2.7.7.4). Catalysed by sulfate adenylyltransferase subunit 1: cysN (EKN56_11280); sulfate adenylyltransferase subunit 2: cysD (EKN56_11285).
  L-Selenocysteine => L-Selenocystathionine. O-Phosphorylhomoserine + L-Selenocysteine <=> L-Selenocystathionine + Orthophosphate (R04944, EC 2.5.1.48). Catalysed by cystathionine gamma-synthase: EKN56_00685.
  L-Selenocystathionine => Selenohomocysteine. L-Selenocystathionine + H2O <=> Selenohomocysteine + Ammonia + Pyruvate (R04941, EC 4.4.1.13). Catalysed by cysteine-S-conjugate beta-lyase: metC (EKN56_05780); cysteine-S-conjugate beta-lyase: EKN56_09035.
  Selenohomocysteine => L-Selenomethionine. Selenohomocysteine + 5-Methyltetrahydropteroyltri-L-glutamate <=> L-Selenomethionine + Tetrahydropteroyltri-L-glutamate (R09365, EC 2.1.1.13, 2.1.1.14). Catalysed by 5-methyltetrahydrofolate--homocysteine methyltransferase: metH (EKN56_16690); 5-methyltetrahydropteroyltriglutamate--homocysteine methyltransferase: metE (EKN56_01150).
  L-Selenocysteine => L-Selenocystathionine. O-Succinyl-L-homoserine + L-Selenocysteine <=> L-Selenocystathionine + Succinate (R04946, EC 2.5.1.48). Catalysed by cystathionine gamma-synthase: EKN56_00685.
  Selenite => Hydrogen selenide. Hydrogen selenide + 3 NADP+ + 3 H2O <=> Selenite + 3 NADPH + 5 H+ (R03596, EC 1.8.1.9). Catalysed by thioredoxin reductase (NADPH): trxB (EKN56_05155).
  Methylselenic acid => Methaneselenol. 2 NADPH + 2 H+ + Methylselenic acid <=> 2 NADP+ + 2 H2O + Methaneselenol (R09372, EC 1.8.1.9). Catalysed by thioredoxin reductase (NADPH): trxB.

Name of this pathway: Selenocompound metabolism - Limnobaculum zhutongyuii
KEGG pathway prag00450
Class: Metabolism > Metabolism of other amino acids
